L-proline degradation into L-glutamate in Candidozyma haemuli

Class: Amino-acid degradation. Proteins placed by automatic annotation (unreviewed entries).

Sub-pathway: L-glutamate from L-proline
Step 2 of 2: L-glutamate gamma-semialdehyde dehydrogenase (EC 1.2.1.88). Genes: CXQ85_004273 (A0A2V1ATD0)
  L-glutamate 5-semialdehyde + NAD(+) + H2O = L-glutamate + NADH + 2 H(+) [RHEA:30235]
